Fatty Acid Metabolism in Pseudospirillum japonicum DSM 7165
Subsystem of EMBL GEMs Pseudospirillum japonicum DSM 7165, a genome-scale metabolic model of Pseudospirillum japonicum DSM 7165. It holds 3 reactions.
The model file names no subsystems; reactions are grouped by the subsystem or pathway that their identifiers have in BiGG, VMH, KEGG or MetaCyc, so a group may be only a fragment of its pathway.

1. PLCD
   H2O + Phosphatidyl 1D myo inositol → 1,2-Diacyl-sn-glycerol (dihexadecanoyl, n-C16:0) + H+ + 1D-myo-Inositol 1-phosphate  (cytosol)

2. PLIPA1E160, EC 3.1.1.32
   H2O + Phosphatidylethanolamine (dihexadecanoyl, n-C16:0) → 2-Acyl-sn-glycero-3-phosphoethanolamine (n-C16:0) + H+ + Hexadecanoate (n-C16:0)  (cytosol)

3. PLIPA1E180, EC 3.1.1.32
   H2O + Phosphatidylethanolamine (dioctadecanoyl, n-C18:0) → 2-Acyl-sn-glycero-3-phosphoethanolamine (n-C18:0) + H+ + Octadecanoate (n-C18:0)  (cytosol)